Pathway: Naphthalene degradation - Vibrio anguillarum NB10
KEGG pathway vau00626
Organism: Vibrio anguillarum NB10 (Prokaryotes > Bacteria > other Gammaproteobacteria > Vibrio)
The steps and any description are KEGG's general ones. This genome's genes are matched to them by orthology.
Class: Metabolism > Xenobiotics biodegradation and metabolism

Reactions
* 1-Hydroxymethylnaphthalene => 1-Naphthaldehyde. 1-Hydroxymethylnaphthalene + NAD+ <=> 1-Naphthaldehyde + NADH + H+ (R06917, EC 1.1.1.1). Catalysed by S-(hydroxymethyl)glutathione dehydrogenase / alcohol dehydrogenase: VANGNB10_cI0746c; acetaldehyde dehydrogenase / alcohol dehydrogenase: adhE (VANGNB10_cI1844c).
* (2-Naphthyl)methanol => 2-Naphthaldehyde. (2-Naphthyl)methanol + NAD+ <=> 2-Naphthaldehyde + NADH + H+ (R06927, EC 1.1.1.1). Catalysed by S-(hydroxymethyl)glutathione dehydrogenase / alcohol dehydrogenase: VANGNB10_cI0746c; acetaldehyde dehydrogenase / alcohol dehydrogenase: adhE.
